Path2Models BMID000000141359: Glycosylphosphatidylinositol(GPI)-anchor biosynthesis
Organism: Drosophila persimilis
9 reactions and 16 genes.
The model assigns no subsystems; reactions are grouped by the KEGG pathway of their KEGG reaction, so a group may be only a fragment of its pathway. Arrows are two-way because the pipeline did not curate directions.

1. R05916_c (MNXR59963_i), EC 2.4.1.198
   UDP + MNXM9315 ⇌ UDP-N-acetyl-alpha-D-glucosamine(2-) + a 1-phosphatidyl-1D-myo-inositol  (intracellular)
   Genes: Dpm2 [Dper_GL16137] or PIG-Q [Dper_GL15832] or PIG-P [Dper_GL22012] or PIG-H [Dper_GL24453] or PIG-C [Dper_GL16095] or PIG-A [Dper_GL17279]

2. MNXR16366_i, EC 3.5.1.89
   H2O + MNXM9315 ⇌ acetate + MNXM7902  (intracellular)
   Genes: PIG-L [Dper_GL12522]

3. R05918_c (MNXR16367_i), EC 2.3.-.-
   CoA + MNXM9282 ⇌ MNXM7902 + palmitoyl-CoA  (intracellular)
   Genes: PIG-Wa [Dper_GL26555]

4. MNXR36237_i, EC 2.4.1.-
   Dolichyl phosphate + MNXM9301 ⇌ Dolichyl phosphate D-mannose + MNXM9300  (intracellular)
   Genes: PIG-V [Dper_GL11574]

5. R05919_c (MNXR36236_i)
   Dolichyl phosphate + MNXM9293 ⇌ Dolichyl phosphate D-mannose + MNXM9282  (intracellular)
   Genes: PIG-X [Dper_GL10385] or PIG-M [Dper_GL11273]

6. MNXR36357_i
   Dolichyl phosphate + MNXM9266 ⇌ Dolichyl phosphate D-mannose + MNXM7903  (intracellular)
   Genes: PIG-Z [Dper_GL20079]

7. MNXR60657_i
   sn-glycero-3-phosphoethanolamine zwitterion + MNXM7903 ⇌ MNXM13348 + 1,2-diacyl-sn-glycerol  (intracellular)
   Genes: PIG-F [Dper_GL20948] or PIG-O [Dper_GL17777]

8. MNXR59964_i, EC 2.7.-.-
   1,2-diacyl-sn-glycerol + MNXM9300 ⇌ sn-glycero-3-phosphoethanolamine zwitterion + MNXM9293  (intracellular)
   Genes: LOC113565027 [Dper_GL10558]

9. MNXR59966_i, EC 2.7.-.-
   sn-glycero-3-phosphoethanolamine zwitterion + MNXM9331 ⇌ MNXM13363 + 1,2-diacyl-sn-glycerol  (intracellular)
   Genes: PIG-G [Dper_GL20012]